Lachancea_fermentati (Yeast-Species-GEMs, models): Fatty acid degradation
Organism: Lachancea fermentati
91 reactions and 16 genes.

1. acetyl-CoA C-acyltransferase (palmitoyl-CoA) (r_0100), EC 2.3.1.16
   3-oxooctadecanoyl-CoA + CoA → acetyl-CoA + palmitoyl-CoA  (peroxisome)
   Genes: A0A1G4ME44_LACFM

2. acyl-CoA oxidase (hexadecanoyl-CoA) (r_0123), EC 1.3.3.6
   oxygen + palmitoyl-CoA → hexadec-2-enoyl-CoA + hydrogen peroxide  (peroxisome)
   Genes: A0A1G4MGK9_LACFM

3. fatty-acid--CoA ligase (hexadecanoate) (r_0402), EC 6.2.1.3
   ATP + CoA + palmitate ⇌ AMP + diphosphate + palmitoyl-CoA  (peroxisome)
   Genes: A0A1G4MEW0_LACFM

4. acetyl-CoA C-acyltransferase (tetracosanoyl-CoA) (r_0101), EC 2.3.1.16
   3-oxohexacosanoyl-CoA + CoA → acetyl-CoA + tetracosanoyl-CoA  (peroxisome)
   Genes: A0A1G4ME44_LACFM

5. acyl-CoA oxidase (tetracosanoyl-CoA) (r_2241), EC 1.3.3.6
   oxygen + tetracosanoyl-CoA → hydrogen peroxide + trans-tetracos-2-enoyl-CoA  (peroxisome)
   Genes: A0A1G4MGK9_LACFM

6. acetyl-CoA C-acyltransferase (myristoyl-CoA) (r_0102), EC 2.3.1.16
   3-oxopalmitoyl-CoA + CoA → acetyl-CoA + myristoyl-CoA  (peroxisome)
   Genes: A0A1G4ME44_LACFM

7. acyl-CoA oxidase (tetradecanoyl-CoA) (r_0125), EC 1.3.3.6
   myristoyl-CoA + oxygen → hydrogen peroxide + trans-tetradec-2-enoyl-CoA  (peroxisome)
   Genes: A0A1G4MGK9_LACFM

8. fatty-acid--CoA ligase (tetradecanoate) (r_0412), EC 6.2.1.3
   ATP + CoA + myristate ⇌ AMP + diphosphate + myristoyl-CoA  (peroxisome)
   Genes: A0A1G4MEW0_LACFM

9. acetyl-CoA C-acetyltransferase (r_0103), EC 2.3.1.9
   2 acetyl-CoA ⇌ acetoacetyl-CoA + CoA  (cytoplasm)
   Genes: A0A1G4MJJ4_LACFM

10. acetyl-CoA C-acetyltransferase (r_0104), EC 2.3.1.9
   2 acetyl-CoA ⇌ acetoacetyl-CoA + CoA  (mitochondrion)
   Genes: A0A1G4MJJ4_LACFM

11. acetyl-CoA C-acyltransferase (lauroyl-CoA) (r_0105), EC 2.3.1.16
   3-oxotetradecanoyl-CoA + CoA → acetyl-CoA + lauroyl-CoA  (peroxisome)
   Genes: A0A1G4ME44_LACFM

12. acyl-CoA oxidase (dodecanoyl-CoA) (r_0121), EC 1.3.3.6
   lauroyl-CoA + oxygen → hydrogen peroxide + trans-dodec-2-enoyl-CoA  (peroxisome)
   Genes: A0A1G4MGK9_LACFM

13. fatty-acid--CoA ligase (dodecanoate) (r_0400), EC 6.2.1.3
   ATP + CoA + laurate ⇌ AMP + diphosphate + lauroyl-CoA  (peroxisome)
   Genes: A0A1G4MEW0_LACFM

14. acetyl-CoA C-acyltransferase (octanoyl-CoA) (r_0106), EC 2.3.1.16
   3-oxodecanoyl-CoA + CoA → acetyl-CoA + octanoyl-CoA  (peroxisome)
   Genes: A0A1G4ME44_LACFM

15. fatty-acid--CoA ligase (octanoate) (r_0410), EC 6.2.1.3
   ATP + CoA + octanoate ⇌ AMP + diphosphate + octanoyl-CoA  (peroxisome)
   Genes: A0A1G4MEW0_LACFM

16. acyl-CoA oxidase (octanoyl-CoA) (r_2238), EC 1.3.3.6
   octanoyl-CoA + oxygen → hydrogen peroxide + trans-oct-2-enoyl-CoA  (peroxisome)
   Genes: A0A1G4MGK9_LACFM

17. acetyl-CoA C-acyltransferase (decanoyl-CoA) (r_0107), EC 2.3.1.16
   3-oxolauroyl-CoA + CoA → acetyl-CoA + decanoyl-CoA  (peroxisome)
   Genes: A0A1G4ME44_LACFM

18. acyl-CoA oxidase (decanoyl-CoA) (r_0120), EC 1.3.3.6
   decanoyl-CoA + oxygen → hydrogen peroxide + trans-dec-2-enoyl-CoA  (peroxisome)
   Genes: A0A1G4MGK9_LACFM

19. fatty-acid--CoA ligase (decanoate) (r_0399), EC 6.2.1.3
   ATP + CoA + decanoate ⇌ AMP + decanoyl-CoA + diphosphate  (peroxisome)
   Genes: A0A1G4MEW0_LACFM

20. acyl-CoA oxidase (hexacosanoyl-CoA) (r_0122), EC 1.3.3.6
   hexacosanoyl-CoA + oxygen → hydrogen peroxide + trans-hexacos-2-enoyl-CoA  (peroxisome)
   Genes: A0A1G4MGK9_LACFM

21. mitochondrial alcohol dehydrogenase (r_0165), EC 1.1.1.1
   acetaldehyde + H+ + NADH → ethanol + NAD  (mitochondrion)
   Genes: A0A1G4MI05_LACFM or A0A1G4MF63_LACFM or A0A1G4MBD6_LACFM or A0A1G4MBD6_LACFM or A0A1G4MBM3_LACFM

22. aldehyde dehydrogenase (2-methylbutanol, NAD) (r_0166), EC 1.1.1.-, 1.1.1.1, 1.1.1.284
   2-methylbutanal + H+ + NADH → 2-methylbutanol + NAD  (cytoplasm)
   Genes: A0A1G4M7H2_LACFM or A0A1G4MF63_LACFM or A0A1G4MBD6_LACFM or A0A1G4MBD6_LACFM or A0A1G4MBM3_LACFM

23. aldehyde dehydrogenase (2-methylbutanol, NAD) (r_0167), EC 1.1.1.1
   2-methylbutanal + H+ + NADH → 2-methylbutanol + NAD  (mitochondrion)
   Genes: A0A1G4MI05_LACFM or A0A1G4MF63_LACFM or A0A1G4MBD6_LACFM or A0A1G4MBD6_LACFM or A0A1G4MBM3_LACFM

24. aldehyde dehydrogenase (2-phenylethanol, NAD) (r_0169), EC 1.1.1.-, 1.1.1.1, 1.1.1.284
   H+ + NADH + phenylacetaldehyde → 2-phenylethanol + NAD  (cytoplasm)
   Genes: A0A1G4M7H2_LACFM or A0A1G4MF63_LACFM or A0A1G4MBD6_LACFM or A0A1G4MBD6_LACFM or A0A1G4MBM3_LACFM

25. aldehyde dehydrogenase (2-phenylethanol, NAD) (r_0170), EC 1.1.1.1
   H+ + NADH + phenylacetaldehyde → 2-phenylethanol + NAD  (mitochondrion)
   Genes: A0A1G4MI05_LACFM or A0A1G4MF63_LACFM or A0A1G4MBD6_LACFM or A0A1G4MBD6_LACFM or A0A1G4MBM3_LACFM

26. aldehyde dehydrogenase (acetylaldehyde, NAD) (r_0174), EC 1.2.1.5
   acetaldehyde + H2O + NAD → acetate + 2 H+ + NADH  (mitochondrion)
   Genes: A0A1G4MIB6_LACFM or A0A1G4MIB6_LACFM or A0A1G4M7Q9_LACFM or A0A1G4MC91_LACFM

27. aldehyde dehydrogenase (acetylaldehyde, NADP) (r_0175), EC 1.2.1.5
   acetaldehyde + H2O + NADP(+) → acetate + 2 H+ + NADPH  (mitochondrion)
   Genes: A0A1G4MIB6_LACFM or A0A1G4MIB6_LACFM or A0A1G4M7Q9_LACFM or A0A1G4MC91_LACFM

28. aldehyde dehydrogenase (indole-3-acetaldehyde, NAD) (r_0176), EC 1.2.1.5
   H2O + indol-3-ylacetaldehyde + NAD → 2 H+ + indole-3-acetate + NADH  (mitochondrion)
   Genes: A0A1G4MIB6_LACFM or A0A1G4MIB6_LACFM or A0A1G4M7Q9_LACFM or A0A1G4MC91_LACFM

29. aldehyde dehydrogenase (indole-3-acetaldehyde, NADP) (r_0178), EC 1.2.1.5
   H2O + indol-3-ylacetaldehyde + NADP(+) → 2 H+ + indole-3-acetate + NADPH  (mitochondrion)
   Genes: A0A1G4MIB6_LACFM or A0A1G4MIB6_LACFM or A0A1G4M7Q9_LACFM or A0A1G4MC91_LACFM

30. aldehyde dehydrogenase (isoamyl alcohol, NAD) (r_0179), EC 1.1.1.-, 1.1.1.1, 1.1.1.284
   3-methylbutanal + H+ + NADH → isoamylol + NAD  (cytoplasm)
   Genes: A0A1G4M7H2_LACFM or A0A1G4MF63_LACFM or A0A1G4MBD6_LACFM or A0A1G4MBD6_LACFM or A0A1G4MBM3_LACFM

31. aldehyde dehydrogenase (isoamyl alcohol, NAD) (r_0180), EC 1.1.1.1
   3-methylbutanal + H+ + NADH → isoamylol + NAD  (mitochondrion)
   Genes: A0A1G4MI05_LACFM or A0A1G4MF63_LACFM or A0A1G4MBD6_LACFM or A0A1G4MBD6_LACFM or A0A1G4MBM3_LACFM

32. aldehyde dehydrogenase (isobutyl alcohol, NAD) (r_0182), EC 1.1.1.-, 1.1.1.1, 1.1.1.284
   H+ + isobutyraldehyde + NADH → isobutanol + NAD  (cytoplasm)
   Genes: A0A1G4M7H2_LACFM or A0A1G4MF63_LACFM or A0A1G4MBD6_LACFM or A0A1G4MBD6_LACFM or A0A1G4MBM3_LACFM

33. aldehyde dehydrogenase (isobutyl alcohol, NAD) (r_0183), EC 1.1.1.1
   H+ + isobutyraldehyde + NADH → isobutanol + NAD  (mitochondrion)
   Genes: A0A1G4MI05_LACFM or A0A1G4MF63_LACFM or A0A1G4MBD6_LACFM or A0A1G4MBD6_LACFM or A0A1G4MBM3_LACFM

34. aldehyde dehydrogenase (tryptophol, NAD) (r_0186), EC 1.1.1.-, 1.1.1.1, 1.1.1.284
   H+ + indol-3-ylacetaldehyde + NADH → NAD + tryptophol  (cytoplasm)
   Genes: A0A1G4M7H2_LACFM or A0A1G4MF63_LACFM or A0A1G4MBD6_LACFM or A0A1G4MBD6_LACFM or A0A1G4MBM3_LACFM

35. aldehyde dehydrogenase (tryptophol, NAD) (r_0187), EC 1.1.1.1
   H+ + indol-3-ylacetaldehyde + NADH → NAD + tryptophol  (mitochondrion)
   Genes: A0A1G4MI05_LACFM or A0A1G4MF63_LACFM or A0A1G4MBD6_LACFM or A0A1G4MBD6_LACFM or A0A1G4MBM3_LACFM

36. Aminobutyraldehyde dehydrogenase (r_0201), EC 1.2.1.5
   4-aminobutanal + H2O + NAD → gamma-aminobutyrate + 2 H+ + NADH  (mitochondrion)
   Genes: A0A1G4MIB6_LACFM or A0A1G4MIB6_LACFM or A0A1G4M7Q9_LACFM or A0A1G4MC91_LACFM

37. formaldehyde dehydrogenase (r_0443), EC 1.1.1.-, 1.1.1.1, 1.1.1.284
   formaldehyde + glutathione + NAD → H+ + NADH + S-formylglutathione  (cytoplasm)
   Genes: A0A1G4M7H2_LACFM

38. N-formyltyrosine oxidase (r_0763), EC 1.14.14.-
   H+ + 2 N-formyl-L-tyrosine + NADPH → N,N'-diformyldityrosine + NADP(+)  (cytoplasm)
   Genes: A0A1G4MG15_LACFM and A0A1G4MG70_LACFM

39. aldehyde dehydrogenase (acetaldehyde, NADP) (r_0173), EC 1.2.1.4
   acetaldehyde + H2O + NADP(+) → acetate + 2 H+ + NADPH  (cytoplasm)
   Genes: A0A1G4MIB6_LACFM or A0A1G4MIB6_LACFM or A0A1G4M7Q9_LACFM or A0A1G4MC91_LACFM

40. aldehyde dehydrogenase (indole-3-acetaldehyde, NADP) (r_0177), EC 1.2.1.4
   H2O + indol-3-ylacetaldehyde + NADP(+) → 2 H+ + indole-3-acetate + NADPH  (cytoplasm)
   Genes: A0A1G4MIB6_LACFM or A0A1G4MIB6_LACFM or A0A1G4M7Q9_LACFM or A0A1G4MC91_LACFM

41. phytoceramidase (r_0920), EC 1.14.14.-
   cerotic acid + phytosphingosine → ceramide-2 (C26)  (endoplasmic reticulum)
   Genes: A0A1G4MG15_LACFM

42. fatty-acid--CoA ligase (dodecanoate), ER membrane (r_2194), EC 6.2.1.3
   CoA + ATP + laurate ⇌ lauroyl-CoA + AMP + diphosphate  (endoplasmic reticulum membrane)
   Genes: A0A1G4MIH6_LACFM

43. fatty-acid--CoA ligase (tetradecanoate), ER membrane (r_2195), EC 6.2.1.3
   CoA + ATP + myristate ⇌ myristoyl-CoA + AMP + diphosphate  (endoplasmic reticulum membrane)
   Genes: A0A1G4MIH6_LACFM

44. fatty-acid--CoA ligase (hexadecanoate), ER membrane (r_2196), EC 6.2.1.3
   CoA + ATP + palmitate ⇌ palmitoyl-CoA + AMP + diphosphate  (endoplasmic reticulum membrane)
   Genes: A0A1G4MIH6_LACFM

45. fatty-acid--CoA ligase (hexadecenoate), ER membrane (r_2197), EC 6.2.1.3
   CoA + ATP + palmitoleate ⇌ palmitoleoyl-CoA(4-) + AMP + diphosphate  (endoplasmic reticulum membrane)
   Genes: A0A1G4MIH6_LACFM

46. fatty-acid--CoA ligase (octadecanoate), ER membrane (r_2198), EC 6.2.1.3
   CoA + ATP + stearate ⇌ stearoyl-CoA + AMP + diphosphate  (endoplasmic reticulum membrane)
   Genes: A0A1G4MIH6_LACFM

47. fatty-acid--CoA ligase (octadecenoate), ER membrane (r_2199), EC 6.2.1.3
   CoA + ATP + oleate ⇌ oleoyl-CoA + AMP + diphosphate  (endoplasmic reticulum membrane)
   Genes: A0A1G4MIH6_LACFM

48. fatty-acid--CoA ligase (dodecanoate), lipid particle (r_2200), EC 6.2.1.3
   CoA + ATP + laurate ⇌ diphosphate + AMP + lauroyl-CoA  (lipid particle)
   Genes: A0A1G4MIH6_LACFM

49. fatty-acid--CoA ligase (tetradecanoate), lipid particle (r_2201), EC 6.2.1.3
   CoA + ATP + myristate ⇌ diphosphate + AMP + myristoyl-CoA  (lipid particle)
   Genes: A0A1G4MIH6_LACFM

50. fatty-acid--CoA ligase (hexadecanoate), lipid particle (r_2202), EC 6.2.1.3
   CoA + ATP + palmitate ⇌ diphosphate + AMP + palmitoyl-CoA  (lipid particle)
   Genes: A0A1G4MIH6_LACFM

51. fatty-acid--CoA ligase (hexadecenoate), lipid particle (r_2203), EC 6.2.1.3
   CoA + ATP + palmitoleate ⇌ diphosphate + AMP + palmitoleoyl-CoA(4-)  (lipid particle)
   Genes: A0A1G4MIH6_LACFM

52. fatty-acid--CoA ligase (octadecanoate), lipid particle (r_2204), EC 6.2.1.3
   CoA + ATP + stearate ⇌ diphosphate + AMP + stearoyl-CoA  (lipid particle)
   Genes: A0A1G4MIH6_LACFM

53. fatty-acid--CoA ligase (octadecenoate), lipid particle (r_2205), EC 6.2.1.3
   CoA + ATP + oleate ⇌ diphosphate + AMP + oleoyl-CoA  (lipid particle)
   Genes: A0A1G4MIH6_LACFM

54. fatty-acid--CoA ligase (hexadecenoate), peroxisome (r_2206), EC 6.2.1.3
   ATP + CoA + palmitoleate ⇌ AMP + diphosphate + palmitoleoyl-CoA(4-)  (peroxisome)
   Genes: A0A1G4MEW0_LACFM

55. acyl-CoA oxidase (palmitoleoyl-CoA) (r_2242), EC 1.3.3.6
   oxygen + palmitoleoyl-CoA(4-) → hydrogen peroxide + trans-2,cis-9-hexadecadienoyl-CoA  (peroxisome)
   Genes: A0A1G4MGK9_LACFM

56. fatty-acid--CoA ligase (octadecanoate), peroxisome (r_2207), EC 6.2.1.3
   ATP + CoA + stearate ⇌ AMP + diphosphate + stearoyl-CoA  (peroxisome)
   Genes: A0A1G4MEW0_LACFM

57. acyl-CoA oxidase (octadecanoyl-CoA) (r_0124), EC 1.3.3.6
   oxygen + stearoyl-CoA → hydrogen peroxide + trans-octadec-2-enoyl-CoA  (peroxisome)
   Genes: A0A1G4MGK9_LACFM

58. fatty-acid--CoA ligase (octadecenoate), peroxisome (r_2208), EC 6.2.1.3
   ATP + CoA + oleate ⇌ AMP + diphosphate + oleoyl-CoA  (peroxisome)
   Genes: A0A1G4MEW0_LACFM

59. acyl-CoA oxidase (oleoyl-CoA) (r_2245), EC 1.3.3.6
   oleoyl-CoA + oxygen → hydrogen peroxide + trans-2,cis-9-octadecadienoyl-CoA  (peroxisome)
   Genes: A0A1G4MGK9_LACFM

60. fatty-acid--CoA ligase (arachidate), cell envelope (r_2209), EC 6.2.1.3
   ATP + CoA + arachidate ⇌ AMP + diphosphate + icosanoyl-CoA  (cell envelope)
   Genes: A0A1G4MIH6_LACFM

61. fatty-acid--CoA ligase (behenate), cell envelope (r_2210), EC 6.2.1.3
   ATP + CoA + behenate ⇌ AMP + diphosphate + docosanoyl-CoA  (cell envelope)
   Genes: A0A1G4MIH6_LACFM

62. fatty-acid--CoA ligase (lignoceric acid), cell envelope (r_2211), EC 6.2.1.3
   ATP + CoA + lignoceric acid ⇌ AMP + diphosphate + tetracosanoyl-CoA  (cell envelope)
   Genes: A0A1G4MIH6_LACFM

63. fatty-acid--CoA ligase (cerotic acid), cell envelope (r_2212), EC 6.2.1.3
   ATP + CoA + cerotic acid ⇌ AMP + diphosphate + hexacosanoyl-CoA  (cell envelope)
   Genes: A0A1G4MIH6_LACFM

64. acetyl-CoA C-acyltransferase (acetyl-CoA) (r_2283), EC 2.3.1.16
   CoA + acetoacetyl-CoA → 2 acetyl-CoA  (peroxisome)
   Genes: A0A1G4ME44_LACFM

65. acetyl-CoA C-acyltransferase (butanoyl-CoA) (r_2284), EC 2.3.1.16
   CoA + 3-oxohexanoyl-CoA → acetyl-CoA + butanoyl-CoA  (peroxisome)
   Genes: A0A1G4ME44_LACFM

66. acyl-CoA oxidase (butanoyl-CoA) (r_2236), EC 1.3.3.6
   oxygen + butanoyl-CoA → hydrogen peroxide + but-2-enoyl-CoA  (peroxisome)
   Genes: A0A1G4MGK9_LACFM

67. acetyl-CoA C-acyltransferase (hexanoyl-CoA) (r_2285), EC 2.3.1.16
   CoA + 3-oxooctanoyl-CoA → acetyl-CoA + hexanoyl-CoA  (peroxisome)
   Genes: A0A1G4ME44_LACFM

68. acyl-CoA oxidase (hexanoyl-CoA) (r_2237), EC 1.3.3.6
   oxygen + hexanoyl-CoA → hydrogen peroxide + trans-hex-2-enoyl-CoA  (peroxisome)
   Genes: A0A1G4MGK9_LACFM

69. acetyl-CoA C-acyltransferase (stearoyl-CoA) (r_2286), EC 2.3.1.16
   CoA + 3-oxoicosanoyl-CoA → acetyl-CoA + stearoyl-CoA  (peroxisome)
   Genes: A0A1G4ME44_LACFM

70. acetyl-CoA C-acyltransferase (icosanoyl-CoA) (r_2287), EC 2.3.1.16
   CoA + 3-oxodocosanoyl-CoA → acetyl-CoA + icosanoyl-CoA  (peroxisome)
   Genes: A0A1G4ME44_LACFM

71. acyl-CoA oxidase (icosanoyl-CoA) (r_2239), EC 1.3.3.6
   oxygen + icosanoyl-CoA → hydrogen peroxide + trans-icos-2-enoyl-CoA  (peroxisome)
   Genes: A0A1G4MGK9_LACFM

72. acetyl-CoA C-acyltransferase (docosanoyl-CoA) (r_2288), EC 2.3.1.16
   CoA + 3-oxotetracosanoyl-CoA → acetyl-CoA + docosanoyl-CoA  (peroxisome)
   Genes: A0A1G4ME44_LACFM

73. acyl-CoA oxidase (docosanoyl-CoA) (r_2240), EC 1.3.3.6
   oxygen + docosanoyl-CoA → hydrogen peroxide + trans-docos-2-enoyl-CoA  (peroxisome)
   Genes: A0A1G4MGK9_LACFM

74. acetyl-CoA C-acyltransferase (cis-tetradec-7-enoyl-CoA) (r_2289), EC 2.3.1.16
   CoA + 3-oxo-cis-hexadec-9-enoyl-CoA → acetyl-CoA + cis-tetradec-7-enoyl-CoA  (peroxisome)
   Genes: A0A1G4ME44_LACFM

75. acyl-CoA oxidase (cis-tetradec-7-enoyl-CoA) (r_2243), EC 1.3.3.6
   oxygen + cis-tetradec-7-enoyl-CoA → hydrogen peroxide + trans-2,cis-7-tetradecadienoyl-CoA  (peroxisome)
   Genes: A0A1G4MGK9_LACFM

76. acetyl-CoA C-acyltransferase (cis-dodec-5-enoyl-CoA) (r_2290), EC 2.3.1.16
   CoA + 3-oxo-cis-tetradec-7-enoyl-CoA → acetyl-CoA + cis-dodec-5-enoyl-CoA  (peroxisome)
   Genes: A0A1G4ME44_LACFM

77. acyl-CoA oxidase (cis-dodec-5-enoyl-CoA) (r_2244), EC 1.3.3.6
   oxygen + cis-dodec-5-enoyl-CoA → hydrogen peroxide + trans-2,cis-5-dodecadienoyl-CoA  (peroxisome)
   Genes: A0A1G4MGK9_LACFM

78. delta3,delta2-enoyl-CoA isomerase (trans-2,cis-5-dodecadienoyl-CoA) (r_2296), EC 5.3.3.8
   trans-2,cis-5-dodecadienoyl-CoA → trans-3,cis-5-dodecadienoyl-CoA  (peroxisome)
   Genes: A0A1G4M9W2_LACFM

79. acetyl-CoA C-acyltransferase (cis-dec-3-enoyl-CoA) (r_2291), EC 2.3.1.16
   CoA + 3-oxo-cis-dodec-5-enoyl-CoA → acetyl-CoA + cis-dec-3-enoyl-CoA  (peroxisome)
   Genes: A0A1G4ME44_LACFM

80. delta3,delta2-enoyl-CoA isomerase (cis-dec-3-enoyl-CoA) (r_2295), EC 5.3.3.8
   cis-dec-3-enoyl-CoA → trans-dec-2-enoyl-CoA  (peroxisome)
   Genes: A0A1G4M9W2_LACFM

81. acetyl-CoA C-acyltransferase (cis-hexadec-7-enoyl-CoA) (r_2292), EC 2.3.1.16
   CoA + 3-oxo-cis-octadec-9-enoyl-CoA → acetyl-CoA + cis-hexadec-7-enoyl-CoA  (peroxisome)
   Genes: A0A1G4ME44_LACFM

82. acyl-CoA oxidase (cis-hexadec-7-enoyl-CoA) (r_2246), EC 1.3.3.6
   oxygen + cis-hexadec-7-enoyl-CoA → hydrogen peroxide + trans-2,cis-7-hexadecadienoyl-CoA  (peroxisome)
   Genes: A0A1G4MGK9_LACFM

83. acetyl-CoA C-acyltransferase (cis-tetradec-5-enoyl-CoA) (r_2293), EC 2.3.1.16
   CoA + 3-oxo-cis-hexadec-7-enoyl-CoA → acetyl-CoA + cis-tetradec-5-enoyl-CoA  (peroxisome)
   Genes: A0A1G4ME44_LACFM

84. acyl-CoA oxidase (cis-tetradec-5-enoyl-CoA) (r_2247), EC 1.3.3.6
   oxygen + cis-tetradec-5-enoyl-CoA → hydrogen peroxide + trans-2,cis-5-tetradecadienoyl-CoA  (peroxisome)
   Genes: A0A1G4MGK9_LACFM

85. delta3,delta2-enoyl-CoA isomerase (trans-2,cis-5-tetradecadienoyl-CoA) (r_2299), EC 5.3.3.8
   trans-2,cis-5-tetradecadienoyl-CoA → trans-3,cis-5-tetradecadienoyl-CoA  (peroxisome)
   Genes: A0A1G4M9W2_LACFM

86. acetyl-CoA C-acyltransferase (cis-dodec-3-enoyl-CoA) (r_2294), EC 2.3.1.16
   CoA + 3-oxo-cis-tetradec-5-enoyl-CoA → acetyl-CoA + cis-dodec-3-enoyl-CoA  (peroxisome)
   Genes: A0A1G4ME44_LACFM

87. delta3,delta2-enoyl-CoA isomerase (cis-dodec-3-enoyl-CoA) (r_2298), EC 5.3.3.8
   cis-dodec-3-enoyl-CoA → trans-dodec-2-enoyl-CoA  (peroxisome)
   Genes: A0A1G4M9W2_LACFM

88. delta3,delta2-enoyl-CoA isomerase (trans-dodec-3-enoyl-CoA) (r_2297), EC 5.3.3.8
   trans-dodec-3-enoyl-CoA → trans-dodec-2-enoyl-CoA  (peroxisome)
   Genes: A0A1G4M9W2_LACFM

89. delta3,delta2-enoyl-CoA isomerase (trans-tetradec-3-enoyl-CoA) (r_2300), EC 5.3.3.8
   trans-tetradec-3-enoyl-CoA → trans-tetradec-2-enoyl-CoA  (peroxisome)
   Genes: A0A1G4M9W2_LACFM

90. alcohol dehydrogenase (ethanol to acetaldehyde) (r_0163), EC 1.1.1.1
   ethanol + NAD → acetaldehyde + H+ + NADH  (cytoplasm)
   Genes: A0A1G4MF63_LACFM or A0A1G4MBD6_LACFM or A0A1G4MBD6_LACFM or A0A1G4MBM3_LACFM

91. alcohol dehydrogenase, (acetaldehyde to ethanol) (r_2115), EC 1.1.1.1
   acetaldehyde + H+ + NADH → ethanol + NAD  (cytoplasm)
   Genes: A0A1G4MF63_LACFM or A0A1G4MBD6_LACFM or A0A1G4MBD6_LACFM or A0A1G4MBM3_LACFM

Genes: A0A1G4ME44_LACFM, A0A1G4MJJ4_LACFM, A0A1G4MGK9_LACFM, A0A1G4MF63_LACFM, A0A1G4MBD6_LACFM, A0A1G4MBM3_LACFM, A0A1G4MI05_LACFM, A0A1G4M7H2_LACFM, A0A1G4MIB6_LACFM, A0A1G4M7Q9_LACFM, A0A1G4MC91_LACFM, A0A1G4MEW0_LACFM, A0A1G4MG15_LACFM, A0A1G4MG70_LACFM, A0A1G4MIH6_LACFM, A0A1G4M9W2_LACFM